Menaquinone biosynthesis in Geosporobacter ferrireducens

Class: Quinol/quinone metabolism. Proteins placed by automatic annotation (unreviewed entries).

Member: o-succinylbenzoate synthase (EC 4.2.1.113). Genes: menC (Gferi_22525, A0A1D8GMB1)
  (1R,6R)-6-hydroxy-2-succinyl-cyclohexa-2,4-diene-1-carboxylate = 2-succinylbenzoate + H2O [RHEA:10196]
Other members. Genes: Gferi_15070 (A0A1D8GIP1), Gferi_22530 (A0A1D8GME6)
